Pathway: Lipoic acid metabolism - Denitratisoma sp. DHT3
KEGG pathway deni00785
Organism: Denitratisoma sp. DHT3 (Prokaryotes > Bacteria > Betaproteobacteria > Denitratisoma)
Genes are placed on KEGG's reference pathway by orthology. The organism may not use every step.
Only part of this genome's gene assignments is listed here.
Class: Metabolism > Metabolism of cofactors and vitamins

Glycine cleavage system (module M00621, complete in this genome):
Step 1: Glycine + Lipoylprotein <=> [Protein]-S8-aminomethyldihydrolipoyllysine + CO2 (R03425, EC 1.4.4.2). Catalysed by glycine cleavage system P protein (glycine dehydrogenase): gcvP (B9N43_05755).
Step 2: [Protein]-S8-aminomethyldihydrolipoyllysine + Tetrahydrofolate <=> Dihydrolipoylprotein + 5,10-Methylenetetrahydrofolate + Ammonia (R04125, EC 2.1.2.10). Catalysed by glycine cleavage system T protein (aminomethyltransferase): gcvT (B9N43_05745).
Step 3: Dihydrolipoylprotein <=> Lipoylprotein. Dihydrolipoylprotein + NAD+ <=> Lipoylprotein + NADH + H+ (R03815, EC 1.8.1.4). Catalysed by dihydrolipoyl dehydrogenase: lpdA (B9N43_01520), lpdA (B9N43_03830).
Step 4: From the substrate of step 2: Glycine + Tetrahydrofolate => Ammonia + 5,10-Methylenetetrahydrofolate. Glycine + Tetrahydrofolate + NAD+ <=> 5,10-Methylenetetrahydrofolate + Ammonia + CO2 + NADH + H+ (R01221, EC 1.4.1.27). Catalysed by glycine cleavage system P protein (glycine dehydrogenase): gcvP; dihydrolipoyl dehydrogenase: lpdA; glycine cleavage system T protein (aminomethyltransferase): gcvT.

Lipoic acid biosynthesis, plants and bacteria, octanoyl-ACP => dihydrolipoyl-E2/H (module M00881, complete in this genome):
Step 1: Octanoyl-[acp] => [Lipoyl-carrier protein E2]-N6-octanoyl-L-lysine. Reaction R12427.
Step 2: [Lipoyl-carrier protein E2]-N6-octanoyl-L-lysine => Enzyme N6-(dihydrolipoyl)lysine. [Lipoyl-carrier protein E2]-N6-octanoyl-L-lysine + [Fe-S] cluster scaffold protein carrying a [4Fe-4S]2+ cluster + 2 S-Adenosyl-L-methionine + 2 Reduced [2Fe-2S] ferredoxin + 8 H+ <=> Enzyme N6-(dihydrolipoyl)lysine + [Fe-S] cluster scaffold protein + 2 Hydrogen sulfide + 4 Fe2+ + 2 L-Methionine + 2 5'-Deoxyadenosine + 2 Oxidized [2Fe-2S] ferredoxin (R12423, EC 2.8.1.8). Catalysed by lipoyl synthase: lipA (B9N43_10485), lipA (B9N43_11145).
Step 3: From the substrate of step 1: Octanoyl-[acp] => [Glycine cleavage system H]-N6-octanoyl-L-lysine. Reaction R12428.
Step 4: [Glycine cleavage system H]-N6-octanoyl-L-lysine => Dihydrolipoylprotein. [Glycine cleavage system H]-N6-octanoyl-L-lysine + [Fe-S] cluster scaffold protein carrying a [4Fe-4S]2+ cluster + 2 S-Adenosyl-L-methionine + 2 Reduced [2Fe-2S] ferredoxin + 8 H+ <=> Dihydrolipoylprotein + [Fe-S] cluster scaffold protein + 2 Hydrogen sulfide + 4 Fe2+ + 2 L-Methionine + 2 5'-Deoxyadenosine + 2 Oxidized [2Fe-2S] ferredoxin (R12424, EC 2.8.1.8). Catalysed by lipoyl synthase: lipA.

Further reactions:
* Pyruvate + Thiamin diphosphate => 2-(alpha-Hydroxyethyl)thiamine diphosphate. Pyruvate + Thiamin diphosphate <=> 2-(alpha-Hydroxyethyl)thiamine diphosphate + CO2 (R00014, EC 1.2.4.1). Catalysed by pyruvate dehydrogenase E1 component: aceE (B9N43_01505).
* 2-(alpha-Hydroxyethyl)thiamine diphosphate + Enzyme N6-(lipoyl)lysine <=> [Dihydrolipoyllysine-residue acetyltransferase] S-acetyldihydrolipoyllysine + Thiamin diphosphate (R03270, EC 1.2.4.1). Catalysed by pyruvate dehydrogenase E1 component: aceE.
* Enzyme N6-(dihydrolipoyl)lysine <=> Enzyme N6-(lipoyl)lysine. Enzyme N6-(dihydrolipoyl)lysine + NAD+ <=> Enzyme N6-(lipoyl)lysine + NADH + H+ (R07618, EC 1.8.1.4). Catalysed by dihydrolipoyl dehydrogenase: lpdA.
* [Dihydrolipoyllysine-residue succinyltransferase] S-glutaryldihydrolipoyllysine => Enzyme N6-(dihydrolipoyl)lysine + Glutaryl-CoA. Glutaryl-CoA + Enzyme N6-(dihydrolipoyl)lysine <=> CoA + [Dihydrolipoyllysine-residue succinyltransferase] S-glutaryldihydrolipoyllysine (R02571, EC 2.3.1.61). Catalysed by 2-oxoglutarate dehydrogenase E2 component (dihydrolipoamide succinyltransferase): B9N43_03835.
* [Dihydrolipoyllysine-residue succinyltransferase] S-succinyldihydrolipoyllysine => Succinyl-CoA + Enzyme N6-(dihydrolipoyl)lysine. Succinyl-CoA + Enzyme N6-(dihydrolipoyl)lysine <=> CoA + [Dihydrolipoyllysine-residue succinyltransferase] S-succinyldihydrolipoyllysine (R02570, EC 2.3.1.61). Catalysed by 2-oxoglutarate dehydrogenase E2 component (dihydrolipoamide succinyltransferase): B9N43_03835.

Modules complete in this genome:
* Glycine cleavage system (M00621)
* Lipoic acid biosynthesis, plants and bacteria, octanoyl-ACP => dihydrolipoyl-E2/H (M00881)
